A KEGG organism pathway
Organism: Kwoniella pini (Eukaryotes > Fungi > Basidiomycetes > Tremellomycetes)
Genes are placed on KEGG's reference pathway by orthology. The organism may not use every step.

[Genes]
  I206_103711 (30169657): (RefSeq) protein transporter SEC61 subunit alpha [K10956]
  I206_105073 (30170982): (RefSeq) uncharacterized protein [K09481]
  I206_104318 (30172473): (RefSeq) protein translocase SEC61 complex gamma subunit, archaeal and eukaryotic [K07342]
  I206_103727 (30169641): (RefSeq) uncharacterized protein [K12275]
  I206_102410 (30171126): (RefSeq) uncharacterized protein [K09540]
  I206_101902 (96955710): (RefSeq) uncharacterized protein [K12666]
  I206_100330 (30169364): (RefSeq) uncharacterized protein [K12667]
  I206_101191 (30168501): (RefSeq) uncharacterized protein [K12668]
  I206_103101 (30170264): (RefSeq) uncharacterized protein [K12669]
  I206_100653 (30169041): (RefSeq) uncharacterized protein [K12670]
  I206_106170 (30173364): (RefSeq) uncharacterized protein [K07151; EC 2.4.99.18]
  I206_103320 (30170043): (RefSeq) uncharacterized protein [K09486]
  I206_104917 (30170826): (RefSeq) chaperone DnaK [K09490; EC 5.6.1.10]
  I206_107145 (30173680): (RefSeq) uncharacterized protein [K09521]

This pathway is Protein processing in endoplasmic reticulum - Kwoniella pini.
KEGG pathway kpin04141
Class: Genetic Information Processing > Folding, sorting and degradation
